Organism: Populus alba x Populus glandulosa

Receptors in cell-cell communication lists:
Pag.A14G000589.1.v3.1: listed by PlantPhoneDB; from orthologs
Pag.B01G001692.2.v3.1: listed by PlantPhoneDB; from orthologs
Pag.B01G001692.3.v3.1: listed by PlantPhoneDB; from orthologs
Pag.B12G001249.1.v3.1: listed by PlantPhoneDB; from orthologs
Pag.B14G000541.10.v3.1: listed by PlantPhoneDB; from orthologs
Pag.B14G000541.6.v3.1: listed by PlantPhoneDB; from orthologs
Pag.B14G000541.7.v3.1: listed by PlantPhoneDB; from orthologs
Pag.B14G000541.8.v3.1: listed by PlantPhoneDB; from orthologs
Pag.B14G000541.9.v3.1: listed by PlantPhoneDB; from orthologs

Ligand: Pag.B08G001187.2.v3.1